Pathway: Glycine, serine and threonine metabolism - Sulfuriferula sp. AH1
KEGG pathway sulf00260
Organism: Sulfuriferula sp. AH1 (Prokaryotes > Bacteria > Betaproteobacteria > Sulfuriferula)
Projected from a reference pathway through KEGG orthologs, so not all of it need apply to this organism.
Class: Metabolism > Amino acid metabolism

[Threonine biosynthesis, aspartate => homoserine => threonine (module M00018, complete in this genome)]
1. L-Aspartate => 4-Phospho-L-aspartate. ATP + L-Aspartate <=> ADP + 4-Phospho-L-aspartate (R00480, EC 2.7.2.4). Catalysed by aspartate kinase: CAP31_08745.
2. 4-Phospho-L-aspartate => L-Aspartate 4-semialdehyde. L-Aspartate 4-semialdehyde + Orthophosphate + NADP+ <=> 4-Phospho-L-aspartate + NADPH + H+ (R02291, EC 1.2.1.11). Catalysed by aspartate-semialdehyde dehydrogenase: CAP31_02945, CAP31_02950.
3. L-Aspartate 4-semialdehyde <=> L-Homoserine. L-Homoserine + NAD+ <=> L-Aspartate 4-semialdehyde + NADH + H+ (R01773, EC 1.1.1.3). Catalysed by homoserine dehydrogenase: CAP31_03380. Alternatively: L-Homoserine + NADP+ <=> L-Aspartate 4-semialdehyde + NADPH + H+ (R01775, EC 1.1.1.3). Catalysed by homoserine dehydrogenase: CAP31_03380.
4. L-Homoserine => O-Phospho-L-homoserine. ATP + L-Homoserine <=> ADP + O-Phospho-L-homoserine (R01771, EC 2.7.1.39). Catalysed by homoserine kinase type II: CAP31_11055.
5. O-Phospho-L-homoserine => L-Threonine. O-Phospho-L-homoserine + H2O <=> L-Threonine + Orthophosphate (R01466, EC 4.2.3.1). Catalysed by threonine synthase: CAP31_03385.

[Glycine cleavage system (module M00621, complete in this genome)]
1. Glycine + Lipoylprotein <=> [Protein]-S8-aminomethyldihydrolipoyllysine + CO2 (R03425, EC 1.4.4.2). Catalysed by glycine cleavage system P protein (glycine dehydrogenase) subunit 1: CAP31_14270; glycine cleavage system P protein (glycine dehydrogenase) subunit 2: CAP31_14265.
2. [Protein]-S8-aminomethyldihydrolipoyllysine + Tetrahydrofolate <=> Dihydrolipoylprotein + 5,10-Methylenetetrahydrofolate + Ammonia (R04125, EC 2.1.2.10). Catalysed by glycine cleavage system T protein (aminomethyltransferase): CAP31_14280.
3. Dihydrolipoylprotein => Lipoylprotein. Dihydrolipoylprotein + NAD+ <=> Lipoylprotein + NADH + H+ (R03815, EC 1.8.1.4). Catalysed by dihydrolipoyl dehydrogenase: CAP31_06315, CAP31_12995.
4. From the substrate of step 2: Glycine + Tetrahydrofolate => Ammonia + 5,10-Methylenetetrahydrofolate. Glycine + Tetrahydrofolate + NAD+ <=> 5,10-Methylenetetrahydrofolate + Ammonia + CO2 + NADH + H+ (R01221, EC 1.4.1.27). Catalysed by glycine cleavage system P protein (glycine dehydrogenase) subunit 1: CAP31_14270; glycine cleavage system P protein (glycine dehydrogenase) subunit 2: CAP31_14265; dihydrolipoyl dehydrogenase: CAP31_06315, CAP31_12995; glycine cleavage system T protein (aminomethyltransferase): CAP31_14280; glycine cleavage system H protein: CAP31_09955, CAP31_14275, CAP31_01870, CAP31_01880.

[Betaine degradation, bacteria, betaine => pyruvate (module M00975, partly present)]
1. Betaine => N,N-Dimethylglycine. Reaction R13016. No gene is listed for this step.
2. N,N-Dimethylglycine => Sarcosine. Reaction R01564 or R01565 or R13028. No gene is listed for this step.
3. Sarcosine => Glycine. Sarcosine + H2O + Oxygen <=> Glycine + Formaldehyde + Hydrogen peroxide (R00610, EC 1.5.3.1). Catalysed by sarcosine oxidase, subunit alpha: CAP31_06895; sarcosine oxidase, subunit beta: CAP31_06885; sarcosine oxidase, subunit delta: CAP31_06890; sarcosine oxidase, subunit gamma: CAP31_06900. Alternatively: Sarcosine + Tetrahydrofolate + Oxygen <=> Glycine + 5,10-Methylenetetrahydrofolate + Hydrogen peroxide (R12967, EC 1.5.3.24). Catalysed by sarcosine oxidase, subunit alpha: CAP31_06895; sarcosine oxidase, subunit beta: CAP31_06885; sarcosine oxidase, subunit delta: CAP31_06890; sarcosine oxidase, subunit gamma: CAP31_06900.
4. Glycine <=> L-Serine. 5,10-Methylenetetrahydrofolate + Glycine + H2O <=> Tetrahydrofolate + L-Serine (R00945, EC 2.1.2.1). Catalysed by glycine hydroxymethyltransferase: glyA (CAP31_11550).
5. L-Serine => Pyruvate. L-Serine <=> Pyruvate + Ammonia (R00220, EC 4.3.1.19). Catalysed by threonine dehydratase: CAP31_01760.

[Serine biosynthesis, glycerate-3P => serine (module M00020, partly present)]
1. 3-Phospho-D-glycerate <=> 3-Phosphonooxypyruvate. Reaction R01513. No gene is listed for this step.
2. 3-Phosphonooxypyruvate <=> O-Phospho-L-serine. O-Phospho-L-serine + 2-Oxoglutarate <=> 3-Phosphonooxypyruvate + L-Glutamate (R04173, EC 2.6.1.52). Catalysed by phosphoserine aminotransferase: CAP31_09930.
3. O-Phospho-L-serine => L-Serine. O-Phospho-L-serine + H2O <=> L-Serine + Orthophosphate (R00582, EC 3.1.3.3). Catalysed by phosphoserine phosphatase: CAP31_07870.

[Further reactions]
Aminoacetone => Methylglyoxal. Aminoacetone + H2O + Oxygen <=> Methylglyoxal + Ammonia + Hydrogen peroxide (R02529, EC 1.4.3.4). Catalysed by monoamine oxidase: CAP31_00055.
Glycine <=> Glyoxylate. Glycine + 2-Oxoglutarate <=> Glyoxylate + L-Glutamate (R00372, EC 2.6.1.44). Catalysed by alanine-glyoxylate transaminase / serine-glyoxylate transaminase / serine-pyruvate transaminase: CAP31_01090.
L-Threonine => 2-Oxobutanoate. L-Threonine <=> 2-Oxobutanoate + Ammonia (R00996, EC 4.3.1.19). Catalysed by threonine dehydratase: CAP31_01760.
L-Serine <=> Hydroxypyruvate. L-Serine + Pyruvate <=> Hydroxypyruvate + L-Alanine (R00585, EC 2.6.1.51). Catalysed by alanine-glyoxylate transaminase / serine-glyoxylate transaminase / serine-pyruvate transaminase: CAP31_01090.
L-Serine <=> Glycine. L-Serine + Glyoxylate <=> Hydroxypyruvate + Glycine (R00588, EC 2.6.1.45). Catalysed by alanine-glyoxylate transaminase / serine-glyoxylate transaminase / serine-pyruvate transaminase: CAP31_01090.
L-Serine => Phosphatidylserine. CDP-diacylglycerol + L-Serine <=> CMP + Phosphatidylserine (R01800, EC 2.7.8.8). Catalysed by CDP-diacylglycerol---serine O-phosphatidyltransferase: CAP31_11015.
L-Serine => L-Tryptophan. L-Serine + Indoleglycerol phosphate <=> L-Tryptophan + D-Glyceraldehyde 3-phosphate + H2O (R02722, EC 4.2.1.20). Catalysed by tryptophan synthase alpha chain: CAP31_02980; tryptophan synthase beta chain: CAP31_02975.
2-Phospho-D-glycerate <=> 3-Phospho-D-glycerate (R01518, EC 5.4.2.12). Catalysed by 2,3-bisphosphoglycerate-independent phosphoglycerate mutase: CAP31_10985.

[Modules complete in this genome]
Threonine biosynthesis, aspartate => homoserine => threonine (M00018)
Glycine cleavage system (M00621)
